# Nucleotide metabolism > purines > extracellular ATP > adenosine proton symporter (ENT3)

Organism: Anthoceros agrestis
Source: MapMan bin assignment (PLAZA 5.0)

Genes assigned to this bin (1):
- AagrBONN_evm.TU.Sc2ySwM_344.2099

Identifier: 6.1.6.3
Parent bin: Nucleotide metabolism > purines > extracellular ATP
